Nitrate reduction (denitrification) in Lautropia dentalis

Class: Nitrogen metabolism. Proteins placed by automatic annotation (unreviewed entries).

Sub-pathway: dinitrogen from nitrate
Step 2 of 4: nitrite reductase (NO-forming) (EC 1.7.2.1). Genes: nirK (EHV23_01880, A0A426FQQ8)
  nitric oxide + Fe(III)-[cytochrome c] + H2O = Fe(II)-[cytochrome c] + nitrite + 2 H(+) [RHEA:15233]
Step 4 of 4: nitrous-oxide reductase (EC 1.7.2.4). Genes: EHV23_12760 (A0A3R8LQX1)
  N2 + 2 Fe(III)-[cytochrome c] + H2O = nitrous oxide + 2 Fe(II)-[cytochrome c] + 2 H(+) [RHEA:43108]
